A KEGG organism pathway
Organism: Pseudalkalibacillus nanhaiensis (Prokaryotes > Bacteria > Bacilli > Pseudalkalibacillus)
Derived from the reference map by orthology, which does not show that the pathway is active here.
Only part of this genome's gene assignments is listed here.

## Genes
  ligD (V1497_06735): bifunctional non-homologous end joining protein LigD [K01971; EC 6.5.1.1]
  ligD (V1497_06740): bifunctional non-homologous end joining protein LigD [K01971; EC 6.5.1.1]

Name of this pathway: Non-homologous end-joining - Pseudalkalibacillus nanhaiensis
KEGG pathway pnh03450
Class: Genetic Information Processing > Replication and repair
